Organism: Thermostichus lividus PCC 6715, genome GCF_002754935.1 (Cyanobacteriota); 1 of 7 orthologous groups of one pathway present.

- DotG, Type IVB secretion/DNA transfer system protein DotG/IcmE, contains pentapeptide repeats (COG1357): BRW62_RS01135 (WP_099797737.1, 518 aa), BRW62_RS01280 (WP_198406086.1, 173 aa), BRW62_RS02470 (WP_099798140.1, 253 aa), BRW62_RS03190 (WP_198406134.1, 176 aa), BRW62_RS03570 (WP_099798306.1, 437 aa), BRW62_RS05730 (WP_099798651.1, 449 aa), BRW62_RS06095 (WP_099798705.1, 216 aa), BRW62_RS06750 (WP_227517286.1, 183 aa), BRW62_RS07490 (WP_099798928.1, 309 aa), BRW62_RS09175 (WP_198405982.1, 280 aa), BRW62_RS09595 (WP_099799246.1, 169 aa), BRW62_RS09945 (WP_099799297.1, 153 aa), BRW62_RS11115 (WP_157768364.1, 221 aa), BRW62_RS11415 (WP_099799525.1, 137 aa), BRW62_RS13600 (WP_227517477.1, 187 aa)
Not found in this genome: DotC (COG6034), DotD (COG6035), DotE (COG6036), DotF (COG6037), DotH (COG6038), DotN (COG6039)

Pathway or system: Type IVB secretion/DNA transfer system.
